Amino acid metabolism > amino acid degradation > arginine degradation > urease accessory protein activities > urease accessory protein *(UreD)
Solanum tuberosum, MapMan bin assignment (Mercator4 v7, UniTato)

Identifier: 4.6.1.3.1
Parent bin: Amino acid metabolism > amino acid degradation > arginine degradation > urease accessory protein activities

Genes assigned to this bin (1):
- Soltu.DM.02G003610
